Organism: Lachancea lanzarotensis. Proteins placed by automatic annotation (unreviewed entries).

Sub-pathway: succinate from succinyl-CoA (ligase route)
Step 1 of 1: succinate--CoA ligase (ADP-forming) (EC 6.2.1.5). Genes: LALA0_S05e09186g (A0A0C7MRR5), LALA0_S06e06546g (A0A0C7MSG5)
  succinate + ATP + CoA = succinyl-CoA + ADP + phosphate [RHEA:17661]

Sub-pathway: fumarate from succinate (eukaryal route)
Step 1 of 1: succinate dehydrogenase (EC 1.3.5.1). Genes: LALA0_S01e13850g (A0A0C7MTD8), LALA0_S04e06986g (A0A0C7MWS9)
  a quinone + succinate = fumarate + a quinol [RHEA:40523]

Pathway: tricarboxylic acid cycle (carbohydrate metabolism) in Lachancea lanzarotensis.
